Organism: Ceratophyllum demersum
Source: MapMan bin assignment (PLAZA 5.0)

MSH2-x heterodimer components (1):
CDE02G2952

MLH1-PMS1 heterodimer (2):
CDE02G0285, CDE02G4041

MapMan bin: DNA damage response > mismatch repair (MMR)
Identifier: 14.7
Parent bin: DNA damage response
Child terms with annotated genes: DNA damage response > mismatch repair (MMR) > MSH2-x mismatch repair heterodimer components (1); DNA damage response > mismatch repair (MMR) > MLH1-PMS1 heterodimer (2)
